Organism: Oryza sativa Japonica Group
Source: MapMan bin assignment (MapMan store resource 541)

Subgroup 1 (12):
- LOC107275854 (subtilisin-like protease SBT1.2)
- LOC4324925 (subtilisin-like protease SBT3)
- LOC4330916 (subtilisin-like protease SBT1.4)
- LOC4332219 (subtilisin-like protease SBT1.6)
- LOC4333413 (subtilisin-like protease SBT1.7)
- LOC4334194 (subtilisin-like protease SBT1.7)
- LOC4336727 (subtilisin-like protease SBT1.3)
- LOC4338899 (subtilisin-like protease SBT3)
- LOC4345734 (subtilisin-like protease SBT1.5)
- LOC4347174 (subtilisin-like protease SBT1.8)
- LOC4348543 (subtilisin-like protease SBT1.8)
- LOC_Os01g64860

Subgroup 2 (3):
LOC4325596, LOC4336553, LOC4341961

Subgroup 3 (2):
LOC4331687, LOC4347665

Subgroup 5 (6):
LOC9268919, LOC4323916, LOC107276376, LOC4341498, LOC4328633, LOC9266864

Subgroup 6 (1):
LOC4340224

Subgroup 7 (1):
LOC4330237

MapMan bin: Protein homeostasis > proteolysis > serine-type peptidase activities > S8-class protease (subtilisin) families
Identifier: 19.4.2.1
Parent bin: Protein homeostasis > proteolysis > serine-type peptidase activities
Child terms with annotated genes: Protein homeostasis > proteolysis > serine-type peptidase activities > S8-class protease (subtilisin) families > protease (SBT1) (12); Protein homeostasis > proteolysis > serine-type peptidase activities > S8-class protease (subtilisin) families > protease (SBT2) (3); Protein homeostasis > proteolysis > serine-type peptidase activities > S8-class protease (subtilisin) families > protease (SBT3) (2); Protein homeostasis > proteolysis > serine-type peptidase activities > S8-class protease (subtilisin) families > protease (SBT5) (6); Protein homeostasis > proteolysis > serine-type peptidase activities > S8-class protease (subtilisin) families > protease (SBT6.1) (1); Protein homeostasis > proteolysis > serine-type peptidase activities > S8-class protease (subtilisin) families > protease (SBT6.2) (1)
